One subsystem of Path2Models BMID000000140942, a genome-scale metabolic model of Ostreococcus tauri: 14 reactions and 12 genes.
The model assigns no subsystems; reactions are grouped by the KEGG pathway of their KEGG reaction, so a group may be only a fragment of its pathway. Arrows are two-way because the pipeline did not curate directions.

reaction | equation | compartment | EC | gene rule | PMID
Dolichyl-diphosphate phosphohydrolase | H2O + Dolichyl diphosphate <-> 2 H(+) + Dolichyl phosphate + phosphate | intracellular | 3.6.1.43 | OT_ostta10g00820 | -
GDPmannose:dolichyl-phosphate O-beta-D-mannosyltransferase | H(+) + GDP-alpha-D-mannose + Dolichyl phosphate <-> Dolichyl phosphate D-mannose + GDP(2-) | intracellular | 2.4.1.83 | Ot02g04140 or OT_ostta07g04570 | -
MNXR36298_i | Dolichyl phosphate + MNXM9273 <-> Dolichyl phosphate D-mannose + MNXM9265 | intracellular | 2.4.1.260 | OT_ostta14g02510 | -
R06259_c | Dolichyl phosphate + MNXM9265 <-> Dolichyl phosphate D-mannose + MNXM9262 | intracellular | 2.4.1.259 | OT_ostta04g01000 | -
R06261_c | Dolichyl phosphate D-mannose + MNXM9273 <-> (alpha-D-Mannosyl)8-beta-D-mannosyl-diacetylchitobiosyldiphosphodolichol + Dolichyl phosphate | intracellular | 2.4.1.261 | OT_ostta04g01000 | -
UDP-N-acetyl-D-glucosamine:dolichyl-phosphate N-acetyl-D-glucosamine phosphotransferase | UDP-N-acetyl-alpha-D-glucosamine(2-) + Dolichyl phosphate <-> UMP(2-) + N-Acetyl-D-glucosaminyldiphosphodolichol | intracellular | 2.7.8.15 | OT_ostta13g00580 | -
UDP-N-acetyl-D-glucosamine:N-acetyl-D-glucosaminyl diphosphodolichol N-acetyl-D-glucosaminyltransferase | H(+) + UDP + N,N'-Diacetylchitobiosyldiphosphodolichol <-> UDP-N-acetyl-alpha-D-glucosamine(2-) + N-Acetyl-D-glucosaminyldiphosphodolichol | intracellular | 2.4.1.141 | OT_ostta10g00350 | -
GDPmannose:glycolipid 1,3-alpha-D-mannosyltransferase | GDP(2-) + alpha-D-Mannosyl-beta-D-mannosyl-diacetylchitobiosyldiphosphodolichol <-> beta-D-Mannosyldiacetylchitobiosyldiphosphodolichol + GDP-alpha-D-mannose | intracellular | 2.4.1.132 | OT_ostta02g00860 | -
GDPmannose:chitobiosyldiphosphodolichol beta-D-mannosyltransferase | GDP(2-) + beta-D-Mannosyldiacetylchitobiosyldiphosphodolichol <-> N,N'-Diacetylchitobiosyldiphosphodolichol + GDP-alpha-D-mannose | intracellular | 2.4.1.142 | OT_ostta16g02020 | -
GDP-D-mannose:D-Man-alpha-(1->3)-D-Man-beta-(1->4)-D-GlcNAc-beta-(1->4)-D-GlcNAc-diphosphodolichol alpha-6-mannosyltransferase | GDP(2-) + MNXM9296 <-> alpha-D-Mannosyl-beta-D-mannosyl-diacetylchitobiosyldiphosphodolichol + GDP-alpha-D-mannose | intracellular | 2.4.1.257 | OT_ostta02g00860 | -
MNXR16404_i | H2O + MNXM9298 <-> D-glucopyranose + MNXM9295 | intracellular | 3.2.1.84 | OT_ostta08g02820 | -
MNXR16405_i | H2O + MNXM9295 <-> D-glucopyranose + MNXM6479 | intracellular | 3.2.1.84 | OT_ostta08g02820 | -
R05982_c | 4 H2O + MNXM6479 <-> 4 D-mannopyranose + MNXM9328 | intracellular | 3.2.1.113 | OT_ostta16g01040 | -
R05976_c | Dolichyl diphosphate + MNXM9288 <-> Protein asparagine + MNXM9308 | intracellular | 2.4.99.18 | OT_ostta05g02820 | -

Subsystem: N-Glycan biosynthesis